One subsystem of EMBL GEMs Photobacterium ganghwense DSM 22954, a genome-scale metabolic model of Photobacterium ganghwense DSM 22954: 6 reactions and 3 genes.
The model file names no subsystems; reactions are grouped by the subsystem or pathway that their identifiers have in BiGG, VMH, KEGG or MetaCyc, so a group may be only a fragment of its pathway.

1. 4 hydroxyphenylacetate 3 monooxygenase FADH2, EC 1.14.14.9
   FADH2 + O2 + 4-Hydroxyphenylacetate → FAD + H2O + 3-4-Dihydroxyphenylacetate  (cytosol)
   Genes: WP_047885954.1

2. 3 4 dihydroxyphenylacetate 2 3 dioxygenase, EC 1.13.11.15
   O2 + 3-4-Dihydroxyphenylacetate → H+ + 2-Hydroxy-5-carboxymethylmuconate-Semialdehyde  (cytosol)

3. 5 carboxymethyl 2 hydroxymuconate delta isomerase, EC 5.3.3.10
   5-Carboxymethyl-2-hydroxymuconate → 5-Carboxy-2-oxohept-3-enedioate  (cytosol)
   Genes: WP_047887193.1

4. 5 carboxy 2 oxohept 3 enedioate decarboxylation
   H+ + 5-Carboxy-2-oxohept-3-enedioate → CO2 + 2-Hydroxyhepta-2-4-dienedioate  (cytosol)
   Genes: WP_047884530.1

5. 2hh24dd hydratase
   H2O + 2-Hydroxyhepta-2-4-dienedioate → 4-Hydroxy-2-ketopimelate  (cytosol)

6. 4h2kpi Lyase, EC 4.1.2.52
   4-Hydroxy-2-ketopimelate → Pyruvate + Succinic semialdehyde  (cytosol)

Genes: WP_047885954.1, WP_047887193.1, WP_047884530.1

Subsystem: 4 hydroxyphenylacetate catabolism